Pathway: Propanoate metabolism - Nodularia sphaerocarpa
KEGG pathway nsph00640
Organism: Nodularia sphaerocarpa (Prokaryotes > Bacteria > Cyanobacteriota > Nodularia)
Genes are placed on KEGG's reference pathway by orthology. The organism may not use every step.
Class: Metabolism > Carbohydrate metabolism

Reactions:
  Propanoyl-CoA <=> Propenoyl-CoA. Electron-transferring flavoprotein + Propanoyl-CoA <=> Reduced electron-transferring flavoprotein + Propenoyl-CoA (R04432, EC 1.3.8.1). Catalysed by butyryl-CoA dehydrogenase: mmgC (BDGGKGIB_02943).
  Oxaloacetate + Propanoyl-CoA <=> 2-Methylcitrate. 2-Methylcitrate + CoA <=> Propanoyl-CoA + Oxaloacetate + H2O (R00931, EC 2.3.3.5). Catalysed by 2-methylcitrate synthase: gltA (BDGGKGIB_00309).
  (Z)-But-2-ene-1,2,3-tricarboxylate <=> (2S,3R)-3-Hydroxybutane-1,2,3-tricarboxylate. (2S,3R)-3-Hydroxybutane-1,2,3-tricarboxylate <=> (Z)-But-2-ene-1,2,3-tricarboxylate + H2O (R04425, EC 4.2.1.99). Catalysed by aconitate hydratase 2 / 2-methylisocitrate dehydratase: acnB (BDGGKGIB_03149).
  Propanoyl-CoA <=> Propionyladenylate. Propionyladenylate + CoA <=> AMP + Propanoyl-CoA (R00926, EC 6.2.1.1). Catalysed by acetyl-CoA synthetase: acsA (BDGGKGIB_00723).
  Propionyladenylate <=> Propanoate. ATP + Propanoate <=> Diphosphate + Propionyladenylate (R01354, EC 6.2.1.1). Catalysed by acetyl-CoA synthetase: acsA.
  Enzyme N6-(dihydrolipoyl)lysine => Enzyme N6-(lipoyl)lysine. Enzyme N6-(dihydrolipoyl)lysine + NAD+ <=> Enzyme N6-(lipoyl)lysine + NADH + H+ (R07618, EC 1.8.1.4). Catalysed by dihydrolipoyl dehydrogenase: lpdA (BDGGKGIB_00291).
  Propanoate <=> Propanoyl phosphate. ATP + Propanoate <=> ADP + Propanoyl phosphate (R01353, EC 2.7.2.1). Catalysed by acetate kinase: ackA (BDGGKGIB_01611).
  Acetyl-CoA => Malonyl-CoA. ATP + Acetyl-CoA + HCO3- <=> ADP + Orthophosphate + Malonyl-CoA (R00742, EC 6.4.1.2). Catalysed by acetyl-CoA carboxylase, biotin carboxylase subunit: accC (BDGGKGIB_04438); acetyl-CoA carboxylase carboxyl transferase subunit alpha: accA (BDGGKGIB_04213); acetyl-CoA carboxylase carboxyl transferase subunit beta: accD (BDGGKGIB_04019); acetyl-CoA carboxylase biotin carboxyl carrier protein: accB (BDGGKGIB_01004).
  Succinate <=> Succinyl-CoA. ATP + Succinate + CoA <=> ADP + Orthophosphate + Succinyl-CoA (R00405, EC 6.2.1.5). Catalysed by succinyl-CoA synthetase alpha subunit: sucD (BDGGKGIB_04129); succinyl-CoA synthetase beta subunit: sucC (BDGGKGIB_04128).
